Organism: Bifidobacterium scardovii. Proteins placed by automatic annotation (unreviewed entries).

Sub-pathway: UMP from uracil
Step 1 of 1: uracil phosphoribosyltransferase (EC 2.4.2.9). Genes: upp (BSCA_0637, A0A087DJA5)
  UMP + diphosphate = 5-phospho-alpha-D-ribose 1-diphosphate + uracil [RHEA:13017]

Pathway: UMP biosynthesis via salvage pathway (pyrimidine metabolism) in Bifidobacterium scardovii.
